Carbohydrate-active enzymes of one genome, by CAZy family (locus or protein name [GenBank protein]).
Glycoside Hydrolases (GH) in 7 proteins; GlycosylTransferases (GT) in 24 proteins; Carbohydrate Esterases (CE) in 2 proteins; Carbohydrate-Binding Modules (CBM) in 5 proteins

GH3
  A6042_02815 [ANF68951.1]
GH23
  A6042_01010 [ANF68642.1]
  A6042_05270 (MltC) [ANF69356.1]
  A6042_03370 [ANF69049.1]
  A6042_06655 [ANF69588.1]
GH102
  A6042_01670 [ANF68756.1]
GHnc
  A6042_05560 [ANF69410.1]
GT2
  A6042_00210 [ANF68505.1]
  A6042_02865 [ANF68960.1]
  A6042_06990 [ANF69842.1]
  A6042_03245 [ANF69027.1]
  A6042_06995 [ANF69645.1]
GT8
  A6042_07515 (fragment) [ANF69733.1]
  A6042_07510 (fragment) [ANF69732.1]
GT9
  A6042_02945 [ANF68975.1]
  A6042_00215 [ANF68506.1]
GT19
  A6042_06840 (LpxB) [ANF69621.1]
GT25
  A6042_01975 [ANF68804.1]
  A6042_06980 [ANF69840.1]
GT26
  A6042_04805 [ANF69275.1]
GT28
  A6042_06760 (MurG) [ANF69609.1]
GT30
  A6042_02900 [ANF69813.1]
GT41
  A6042_05015 [ANF69312.1]
GT51
  A6042_03020 [ANF68988.1]
GT56
  A6042_04815 [ANF69277.1]
GT80
  A6042_04515 [ANF69236.1]
GT100
  A6042_05925 [ANF69473.1]
GT119
  A6042_05210 [ANF69345.1]
  A6042_04020 [ANF69821.1]
GT120
  A6042_04810 [ANF69276.1]
GT129
  A6042_06985 [ANF69841.1]
CE9
  A6042_04850 (NagA) [ANF69283.1]
CE11
  A6042_06730 (LpxC) [ANF69603.1]
CBM13
  A6042_06160 (fragment) [ANF69833.1]
CBM50
  A6042_06200 [ANF69522.1]
  A6042_02920 [ANF68970.1]
  A6042_06205 [ANF69523.1]
  A6042_05855 [ANF69459.1]

The entry described above is [Haemophilus] ducreyi GHA2.